Riboflavin/FAD biosynthesis in Alkalimarinus coralli SCSIO 12638

Genome GCF_023650495.1 (Gammaproteobacteria); 7 of 12 orthologous groups present.

- ribA, GTP cyclohydrolase II (COG0807; EC 3.5.4.25): MY524_RS15470 (WP_250656764.1, 370 aa), MY524_RS15930 (WP_250656847.1, 204 aa)
  GTP + 4 H2O = 2,5-diamino-6-hydroxy-4-(5-phosphoribosylamino)-pyrimidine + formate + 2 phosphate + 3 H(+)
- RibD1, Diaminohydroxyphosphoribosylaminopyrimidine deaminase (COG0117; EC 3.5.4.26): MY524_RS15460 (WP_250656762.1, 372 aa)
  2,5-diamino-6-hydroxy-4-(5-phosphoribosylamino)-pyrimidine + H2O + H(+) = 5-amino-6-(5-phospho-D-ribosylamino)uracil + NH4(+)
- RibD2, 5-amino-6-(5-phosphoribosylamino)uracil reductase (COG1985; EC 1.1.1.193): MY524_RS15460 (WP_250656762.1, 372 aa)
  5-amino-6-(5-phospho-D-ribitylamino)uracil + NADP(+) = 5-amino-6-(5-phospho-D-ribosylamino)uracil + NADPH + H(+)
- RibB, 3,4-dihydroxy-2-butanone 4-phosphate synthase (COG0108; EC 4.1.99.12): MY524_RS15470 (WP_250656764.1, 370 aa)
  D-ribulose 5-phosphate = (2S)-2-hydroxy-3-oxobutyl phosphate + formate + H(+)
- RibE, 6,7-dimethyl-8-ribityllumazine synthase (COG0054; EC 2.5.1.78): MY524_RS15475 (WP_250656765.1, 158 aa)
  (2S)-2-hydroxy-3-oxobutyl phosphate + 5-amino-6-(D-ribitylamino)uracil = 6,7-dimethyl-8-(1-D-ribityl)lumazine + phosphate + 2 H2O + H(+)
- RibC, Riboflavin synthase (COG0307; EC 2.5.1.9): MY524_RS15465 (WP_250656763.1, 223 aa), MY524_RS21505 (WP_250657895.1, 203 aa)
  2 6,7-dimethyl-8-(1-D-ribityl)lumazine + H(+) = 5-amino-6-(D-ribitylamino)uracil + riboflavin
- RibF1, FAD synthase (COG0196; EC 2.7.7.2): MY524_RS15550 (WP_250656778.1, 336 aa)
  FMN + ATP + H(+) = FAD + diphosphate
Not found in this genome: gch3 (COG2429), ArfB (COG1402), RibCA (COG1731), RifK (COG1339), RibL (COG0615)
